Organism: Alternaria burnsii. Proteins placed by automatic annotation (unreviewed entries).

Other members. Genes: GT037_008268 (A0A8H7B1L3)

Pathway: glycerol degradation via glycerol kinase pathway (polyol metabolism) in Alternaria burnsii.
